# etoposide pharmacodynamics pathway

Organism: Heterocephalus glaber
Source: Rat Genome Database Pathway Ontology annotations
Evidence codes: ISO sequence orthology

The pathway of etoposide-target interactions and of the biochemical or physiological responses to drug. Etoposide is a cytotoxic anticancer drug in the topoisomerase inhibitor class. Genetic variations can cause differences in the response of the organism to the drug.

Genes annotated directly: ISO from SMPDB (15):
Abcc3 Dnajb11 Erp29 Hsp90b1 Hspa5 Hyou1 Mpo Pdia2 Pdia4 Pdia6 Ppib Ptgs1 Ptgs2 Sdf2l1 Top2b

Identifier: PW:0002346
Parent terms: is a etoposide drug pathway
